Exopolysaccharide biosynthesis - Castellaniella sp. MT123
KEGG pathway cast00543
Organism: Castellaniella sp. MT123 (Prokaryotes > Bacteria > Betaproteobacteria > Castellaniella)
Derived from the reference map by orthology, which does not show that the pathway is active here.
Only part of this genome's gene assignments is listed here.
Class: Metabolism > Glycan biosynthesis and metabolism

Extracellular polysaccharides or exopolysaccharides (EPS) are diverse macromolecules synthesized by microorganisms and secreted into the surrounding environment. Major parts of biofilms for bacterial communities are formed by exopolysaccharides, such as colonic acid, alginate, Psl polysaccharide, poly-N-acetyl-glucosamine and vibrio polysaccharide. Other examples of EPSs include amylovoran and stewartan in plant-pathogenic bacteria, as well as industrially used xanthan.

Genes:
pgaC (ABCV34_10410): poly-beta-1,6-N-acetyl-D-glucosamine synthase [K11936; EC 2.4.1.-]
